Riboflavin metabolism in unclassified Alistipes (metagenomic species pangenome msp_0417)
Subsystem of Gut microbiome atlas model msp_0417, a genome-scale metabolic model of unclassified Alistipes (metagenomic species pangenome msp_0417). It holds 11 reactions.
The model file names no subsystems; reactions are grouped by the subsystem or pathway that their identifiers have in BiGG, VMH, KEGG or MetaCyc, so a group may be only a fragment of its pathway.

1. GTP 7,8-8,9-dihydrolase (pyrophosphate-forming), EC 3.5.4.25
   3 H2O + GTP → PPi + Formate + H+ + 2,5-Diamino-6-(5'-phosphoribosylamino)-4-pyrimidineone  (cytosol)

2. 2,5-Diamino-6-hydroxy-4-(5-phosphoribosylamino)-pyrimidine, EC 3.5.4.26
   H2O + H+ + 2,5-Diamino-6-(5'-phosphoribosylamino)-4-pyrimidineone → NH3 + 5-Amino-6--5-phosphoribosylaminouracil  (cytosol)

3. 5-amino-6-(5-phosphoribitylamino)uracil:NADP+ 1'-oxidoreductase, EC 1.1.1.193
   NADPH + H+ + 5-Amino-6--5-phosphoribosylaminouracil → NADP + 5-Amino-6--5-phosphoribitylaminouracil  (cytosol)

4. pyrimidine phosphatase, EC 3.1.3.-
   H2O + 5-Amino-6--5-phosphoribitylaminouracil → Phosphate + H+ + 4--1-D-Ribitylamino-5-aminouracil  (cytosol)

5. 6,7-Dimethyl-8-(1-D-ribityl)lumazine:6,7-dimethyl-8-(1-D-ribityl), EC 2.5.1.9
   4--1-D-Ribitylamino-5-aminouracil + 3-4-dihydroxy-2-butanone4-phosphate ⇌ 2 H2O + Phosphate + H+ + 6-7-Dimethyl-8--1-D-ribityllumazine  (cytosol)

6. 6,7-Dimethyl-8-(1-D-ribityl)lumazine:6,7-dimethyl-8-(1-D-ribityl), EC 2.5.1.9
   2 6-7-Dimethyl-8--1-D-ribityllumazine → Riboflavin + 4--1-D-Ribitylamino-5-aminouracil  (cytosol)

7. ATP:riboflavin 5'-phosphotransferase, EC 2.7.1.26
   ATP + Riboflavin → ADP + FMN  (cytosol)

8. FAD nucleotidohydrolase, EC 3.6.1.9, 3.6.1.18
   AMP + FMN → H2O + FAD  (cytosol)

9. ATP:FMN adenylyltransferase, EC 2.7.7.2
   ATP + FMN → PPi + FAD  (cytosol)

10. Riboflavin-5-phosphate phosphohydrolase (acid optimum), EC 3.1.3.2
   H2O + FMN → Phosphate + H+ + Riboflavin  (cytosol)

11. 3,4-Dihydroxy-2-butanone 4-phosphate synthase, EC 4.1.99.12
   D-Ribulose5-phosphate → Formate + H+ + 3-4-dihydroxy-2-butanone4-phosphate  (cytosol)